Organism: Homo sapiens
Evidence: text mining, prediction, high-throughput screens or automatic expansion of pathway diagrams; not curated as such by hand

Text-mined or predicted regulation:
- E2F4 (Transcription factor E2F4) regulates transcription of [this gene product] [HTRIdb, PAZAR, DoRothEA confidence D; PMID 17531812]
- Transcription factors without a cited paper, each regulates transcription of [this gene product]: CEBPA, CTCF, EGR1, ETS1, FOS, GATA2, TFAP2C [PAZAR, DoRothEA confidence D]; SP2 [ReMap, DoRothEA confidence D]

Target: ZNF419
Identifier: Q96HQ0
Protein name: Zinc finger protein 419